Organism: Solanum tuberosum
Source: MapMan bin assignment (Mercator4 v7, UniTato)

VAMP7-group component (10):
Soltu.DM.06G029650, Soltu.DM.02G012080, Soltu.DM.09G028660, PGSC0003DMG400016869, Soltu.DM.09G018170, Soltu.DM.12G002940, Soltu.DM.06G019470, Soltu.DM.11G006650, Soltu.DM.06G033900, Soltu.DM.01G021920

YKT6-group component (1):
Soltu.DM.07G000320

SEC22-group component (4):
Soltu.DM.03G017520, Soltu.DM.03G036880, Soltu.DM.06G022230, Soltu.DM.12G008960

MapMan bin: Vesicle trafficking > vesicle target membrane fusion > SNARE membrane fusion complexes > R-type SNARE longin components
Identifier: 22.8.1.5
Parent bin: Vesicle trafficking > vesicle target membrane fusion > SNARE membrane fusion complexes
Child terms with annotated genes: Vesicle trafficking > vesicle target membrane fusion > SNARE membrane fusion complexes > R-type SNARE longin components > VAMP7-group component (10); Vesicle trafficking > vesicle target membrane fusion > SNARE membrane fusion complexes > R-type SNARE longin components > YKT6-group component (1); Vesicle trafficking > vesicle target membrane fusion > SNARE membrane fusion complexes > R-type SNARE longin components > SEC22-group component (4)
